N-acetylneuraminate degradation in Lacticaseibacillus saniviri JCM 17471 = DSM 24301

Class: Amino-sugar metabolism. Proteins placed by automatic annotation (unreviewed entries).

Sub-pathway: D-fructose 6-phosphate from N-acetylneuraminate
Step 3 of 5: N-acylglucosamine-6-phosphate 2-epimerase (EC 5.1.3.9). Genes: nanE (IV56_GL000499, A0A0R2MUC8)
  an N-acyl-D-glucosamine 6-phosphate = an N-acyl-D-mannosamine 6-phosphate [RHEA:23932]
Step 5 of 5: glucosamine-6-phosphate deaminase (EC 3.5.99.6). Genes: nagB (IV56_GL001609, A0A0R2MRM8)
  alpha-D-glucosamine 6-phosphate + H2O = beta-D-fructose 6-phosphate + NH4(+) [RHEA:12172]
